Photosynthesis > photophosphorylation > ATP synthase complex
Olea europaea, MapMan bin assignment (PLAZA 5.0)

Identifier: 1.1.9
Parent bin: Photosynthesis > photophosphorylation
Child terms with annotated genes: Photosynthesis > photophosphorylation > ATP synthase complex > membrane CF0 subcomplex (5); Photosynthesis > photophosphorylation > ATP synthase complex > peripheral CF1 subcomplex (2); Photosynthesis > photophosphorylation > ATP synthase complex > assembly (3)

Photosynthesis > photophosphorylation > ATP synthase complex > membrane CF0 subcomplex (5):
- Oeu028759.1
- Oeu015531.1
- Oeu037367.1
- Oeu022568.1
- Oeu057296.2

Photosynthesis > photophosphorylation > ATP synthase complex > peripheral CF1 subcomplex (2):
- Oeu001061.1
- Oeu051209.1

Photosynthesis > photophosphorylation > ATP synthase complex > assembly (3):
- Oeu023718.1
- Oeu037764.1
- Oeu018752.1
